Organism: Marchantia polymorpha. Proteins placed by automatic annotation (unreviewed entries).

Member: 3-oxoacyl-[acyl-carrier-protein] reductase (EC 1.1.1.100). Genes: MARPO_0148s0041 (A0A2R6W5G8)
  a (3R)-hydroxyacyl-[ACP] + NADP(+) = a 3-oxoacyl-[ACP] + NADPH + H(+) [RHEA:17397]
Member: very-long-chain 3-oxoacyl-CoA synthase (EC 2.3.1.199). Genes: MARPO_0005s0001 (Q7XZE7), MARPO_0055s0027 (Q7XZE8), MARPO_0055s0025 (Q84VI8)
  a very-long-chain acyl-CoA + malonyl-CoA + H(+) = a very-long-chain 3-oxoacyl-CoA + CO2 + CoA [RHEA:32727]
Member: very-long-chain (3R)-3-hydroxyacyl-CoA dehydratase (EC 4.2.1.134). Genes: MARPO_0034s0103 (A0A2R6X5Z3), MARPO_0010s0013 (A0A2R6XKE6)
  a very-long-chain (3R)-3-hydroxyacyl-CoA = a very-long-chain (2E)-enoyl-CoA + H2O [RHEA:45812]
Other members. Genes: MARPO_0086s0045 (A0A2R6WIM4), MARPO_0082s0078 (A0A2R6WKA3)

Pathway: fatty acid biosynthesis (lipid metabolism) in Marchantia polymorpha.
